Clusters of the STRING functional association network
Organism: Campylobacter coli

Mixed, incl. Amino acid ABC transporter, permease protein, 3-TM domain, and Ligand-gated channel activity: sdaC (Serine transporter); tdcG (L-serine dehydratase TdcG); putA (Bifunctional protein PutA); putP (Sodium/proline symporter); dctA (Aerobic C4-dicarboxylate transport protein); glnH (ABC transporter glutamine-binding protein GlnH precursor); glnQ_1 (Glutamine transport ATP-binding protein GlnQ); peb1A (Major cell-binding factor precursor); glnM_1 (Putative glutamine ABC transporter permease protein GlnM); glnP_1 (Putative glutamine ABC transporter permease protein GlnP); cstA (Carbon starvation protein A); glnQ_2 (Glutamine transport ATP-binding protein GlnQ); artQ (Arginine transport system permease protein ArtQ); glnM_2 (Putative glutamine ABC transporter permease protein GlnM); fliY (Cystine-binding periplasmic protein precursor); artP (Arginine-binding extracellular protein ArtP precursor); glnQ_3 (Glutamine transport ATP-binding protein GlnQ); glnP_2 (Putative glutamine ABC transporter permease protein GlnP); yecS (Inner membrane amino-acid ABC transporter permease protein YecS)
Amino acid ABC transporter, permease protein, 3-TM domain, and Ligand-gated channel activity: glnH (ABC transporter glutamine-binding protein GlnH precursor); glnQ_1 (Glutamine transport ATP-binding protein GlnQ); peb1A (Major cell-binding factor precursor); glnM_1 (Putative glutamine ABC transporter permease protein GlnM); glnP_1 (Putative glutamine ABC transporter permease protein GlnP); glnQ_2 (Glutamine transport ATP-binding protein GlnQ); artQ (Arginine transport system permease protein ArtQ); glnM_2 (Putative glutamine ABC transporter permease protein GlnM); fliY (Cystine-binding periplasmic protein precursor); artP (Arginine-binding extracellular protein ArtP precursor); glnQ_3 (Glutamine transport ATP-binding protein GlnQ); glnP_2 (Putative glutamine ABC transporter permease protein GlnP); yecS (Inner membrane amino-acid ABC transporter permease protein YecS)
Ligand-gated channel activity, and Amino acid ABC transporter, permease protein, 3-TM domain: glnQ_2 (Glutamine transport ATP-binding protein GlnQ); artQ (Arginine transport system permease protein ArtQ); glnM_2 (Putative glutamine ABC transporter permease protein GlnM); fliY (Cystine-binding periplasmic protein precursor); artP (Arginine-binding extracellular protein ArtP precursor)
Organic acid transmembrane transporter activity, and FAD-linked oxidoreductase-like: sdaC (Serine transporter); tdcG (L-serine dehydratase TdcG); putA (Bifunctional protein PutA); putP (Sodium/proline symporter); dctA (Aerobic C4-dicarboxylate transport protein); cstA (Carbon starvation protein A)
Mixed, incl. Lactate metabolic process, and Aerobic electron transport chain: ALU98618.1 (Bacteriohemerythrin); ALU98619.1 (Bacteriohemerythrin); lutC (Lactate utilization protein C); lutB (Lactate utilization protein B); lutA_1 (Lactate utilization protein A); lldP (L-lactate permease); ALU98624.1 (Hypothetical protein); cydA (Cytochrome bd-I ubiquinol oxidase subunit 1); cydB (Cytochrome bd-I ubiquinol oxidase subunit 2); CCO0136 (Hypothetical protein); ALU98736.1 (Glycolate oxidase subunit GlcD)
LUD domain, and Cysteine-rich domain: lutC (Lactate utilization protein C); lutB (Lactate utilization protein B); lutA_1 (Lactate utilization protein A); lldP (L-lactate permease); ALU98736.1 (Glycolate oxidase subunit GlcD)
Mixed, incl. Ankyrin repeat, and Na+/H+ antiporter, NhaC-like, C-terminal: ogt (Methylated-DNA--protein-cysteine methyltransferase, constitutive); ALU99510.1 (Ankyrin repeats (3 copies)); ydfG (NADP-dependent 3-hydroxy acid dehydrogenase YdfG); ALU99512.1 (Na+/H+ antiporter family protein); trmA (tRNA/tmRNA (uracil-C(5))-methyltransferase)
Mixed, incl. RmlC-like jelly roll fold, and Oxygen binding: ALU98628.1 (DNA-binding transcriptional dual regulator Crp); ALU98629.1 (Hypothetical protein); vhb (Bacterial hemoglobin); cysL (HTH-type transcriptional regulator CysL); yeiH (Hypothetical protein); ALU99349.1 (Hypothetical protein); ALU99586.1 (Hypothetical protein); ALU99587.1 (Metal-dependent hydrolase); crp (cAMP-activated global transcriptional regulator CRP); ctb (Group 3 truncated hemoglobin ctb)
Oxygen binding, and Crp-type HTH domain: ALU98628.1 (DNA-binding transcriptional dual regulator Crp); ALU98629.1 (Hypothetical protein); vhb (Bacterial hemoglobin); crp (cAMP-activated global transcriptional regulator CRP); ctb (Group 3 truncated hemoglobin ctb)
Mixed, incl. Nitrogen metabolism, and Alanine, aspartate and glutamate metabolism: actP (Cation/acetate symporter ActP); yjcH (Inner membrane protein YjcH); ALU98559.1 (Na+/H+ antiporter family protein); gltB_1 (Ferredoxin-dependent glutamate synthase 1); gltB_2 (Glutamate synthase [NADPH] small chain); ansZ (L-asparaginase 2 precursor); CCO0139 (Aspartate racemase); aspA (Aspartate ammonia-lyase); dcuA (Anaerobic C4-dicarboxylate transporter DcuA); ALU98634.1 (Hypothetical protein); lpoB (Hypothetical protein); ALU98636.1 (Hypothetical protein); nrfH (Cytochrome c-type protein NrfH); nrfA (Cytochrome c-552 precursor); ALU99282.1 (C-N hydrolase family amidase); glnA (Glutamine synthetase); ALU99724.1 (Nitronate monooxygenase); nrgA (Ammonium transporter NrgA)
Nitrogen metabolism, and Sodium/solute symporter: actP (Cation/acetate symporter ActP); yjcH (Inner membrane protein YjcH); ALU98559.1 (Na+/H+ antiporter family protein); gltB_1 (Ferredoxin-dependent glutamate synthase 1); gltB_2 (Glutamate synthase [NADPH] small chain); nrfH (Cytochrome c-type protein NrfH); nrfA (Cytochrome c-552 precursor); ALU99282.1 (C-N hydrolase family amidase); glnA (Glutamine synthetase); ALU99724.1 (Nitronate monooxygenase); nrgA (Ammonium transporter NrgA)
Glutamate synthase activity, and Aminobenzoate degradation: gltB_1 (Ferredoxin-dependent glutamate synthase 1); gltB_2 (Glutamate synthase [NADPH] small chain); ALU99282.1 (C-N hydrolase family amidase); glnA (Glutamine synthetase); nrgA (Ammonium transporter NrgA)
Mixed, incl. Alanine, aspartate and glutamate metabolism, and Anaerobic c4-dicarboxylate membrane transporter: ansZ (L-asparaginase 2 precursor); CCO0139 (Aspartate racemase); aspA (Aspartate ammonia-lyase); dcuA (Anaerobic C4-dicarboxylate transporter DcuA); ALU98634.1 (Hypothetical protein); lpoB (Hypothetical protein); ALU98636.1 (Hypothetical protein)
Mixed, incl. Biotin metabolism, and Molybdate ion transport: ubiE (Demethylmenaquinone methyltransferase); ALV00294.1 (Hypothetical protein); perR (Transcriptional regulator PerR); nagD (Ribonucleotide monophosphatase NagD); pth (Peptidyl-tRNA hydrolase); ykkC (Multidrug resistance protein YkkC); ykkD (Multidrug resistance protein YkkD); bioD (ATP-dependent dethiobiotin synthetase BioD); bioA (Adenosylmethionine-8-amino-7-oxononanoate aminotransferase); hcpC_2 (Putative beta-lactamase HcpC precursor); bioF (8-amino-7-oxononanoate synthase); ALV00313.1 (Hypothetical protein); bioC (Biotin biosynthesis protein BioC); modA (Molybdate-binding periplasmic protein precursor); ALV00316.1 (TOBE domain protein); cysW_2 (Sulfate transport system permease protein CysW); fbpC (Fe(3+) ions import ATP-binding protein FbpC); bioB (Biotin synthase)
Biotin metabolism, and Molybdate ion transport: bioD (ATP-dependent dethiobiotin synthetase BioD); bioA (Adenosylmethionine-8-amino-7-oxononanoate aminotransferase); hcpC_2 (Putative beta-lactamase HcpC precursor); bioF (8-amino-7-oxononanoate synthase); ALV00313.1 (Hypothetical protein); bioC (Biotin biosynthesis protein BioC); modA (Molybdate-binding periplasmic protein precursor); ALV00316.1 (TOBE domain protein); cysW_2 (Sulfate transport system permease protein CysW); fbpC (Fe(3+) ions import ATP-binding protein FbpC); bioB (Biotin synthase)
Biotin metabolic process, and Aminotransferase, class I/classII: bioD (ATP-dependent dethiobiotin synthetase BioD); bioA (Adenosylmethionine-8-amino-7-oxononanoate aminotransferase); bioF (8-amino-7-oxononanoate synthase); ALV00313.1 (Hypothetical protein); bioC (Biotin biosynthesis protein BioC); bioB (Biotin synthase)
Molybdate ion transport, and Sel1-like repeats.: hcpC_2 (Putative beta-lactamase HcpC precursor); modA (Molybdate-binding periplasmic protein precursor); ALV00316.1 (TOBE domain protein); cysW_2 (Sulfate transport system permease protein CysW); fbpC (Fe(3+) ions import ATP-binding protein FbpC)
Mixed, incl. Small Multidrug Resistance protein, and HAD-hyrolase-like: ubiE (Demethylmenaquinone methyltransferase); ALV00294.1 (Hypothetical protein); perR (Transcriptional regulator PerR); nagD (Ribonucleotide monophosphatase NagD); pth (Peptidyl-tRNA hydrolase); ykkC (Multidrug resistance protein YkkC); ykkD (Multidrug resistance protein YkkD)
Mixed, incl. Thiamine metabolic process, and DNA modification: ydeN (Putative hydrolase YdeN); ALU98772.1 (Putative type I restriction enzymeP M protein); ALU98773.1 (Adenosine monophosphate-protein transferase SoFic); ALU98774.1 (Adenosine monophosphate-protein transferase SoFic); hsdS (Type-1 restriction enzyme EcoKI specificity protein); ALU98776.1 (Hypothetical protein); hsdR (Type-1 restriction enzyme R protein); adhA (Putative formaldehyde dehydrogenase AdhA); ALU99238.1 (Hypothetical protein); xecE (2-keto-3-deoxy-L-fuconate dehydrogenase); bphB (Cis-2,3-dihydrobiphenyl-2,3-diol dehydrogenase); lnt (Apolipoprotein N-acyltransferase); secD (Preprotein translocase subunit SecD); secF (Preprotein translocase subunit SecF); ALU99246.1 (Hypothetical protein); ALU99247.1 (Hypothetical protein); folC (Bifunctional protein FolC); mepM_3 (Murein DD-endopeptidase MepM); ALU99250.1 (Polymer-forming cytoskeletal); mfd (Transcription-repair-coupling factor); ALU99252.1 (Hypothetical protein); nth_2 (Endonuclease III); thiD (Hydroxymethylpyrimidine/phosphomethylpyrimidine kinase); thiE (Thiamine-phosphate synthase); ALU99283.1 (Hypothetical protein); ALU99284.1 (Phosphoglycerol transferase I); ALU99285.1 (Hypothetical protein); ALU99286.1 (Hypothetical protein); ALU99287.1 (Hypothetical protein); ALU99289.1 (Hypothetical protein); mutS2 (Endonuclease MutS2); cjeI (Hypothetical protein); ALU99292.1 (Type I restriction modification DNA specificity domain protein); ALU99294.1 (Arginine exporter protein); dapE (Succinyl-diaminopimelate desuccinylase); ALU99296.1 (N-6 DNA Methylase); ALU99297.1 (Sulfur carrier protein ThiS); moeZ (Putative adenylyltransferase/sulfurtransferase MoeZ); thiG (Thiazole synthase); thiH (2-iminoacetate synthase); tenI (Regulatory protein TenI); exsA (Exoenzyme S synthesis regulatory protein ExsA); ALU99303.1 (Hypothetical protein); yycB (Putative transporter YycB); thiC (Phosphomethylpyrimidine synthase); tenA (Thiaminase-2); ALV00696.1 (Hypothetical protein); ALV00697.1 (Hypothetical protein)
Mixed, incl. Thiamine metabolic process, and DNA modification: ydeN (Putative hydrolase YdeN); ALU98772.1 (Putative type I restriction enzymeP M protein); ALU98773.1 (Adenosine monophosphate-protein transferase SoFic); ALU98774.1 (Adenosine monophosphate-protein transferase SoFic); hsdS (Type-1 restriction enzyme EcoKI specificity protein); ALU98776.1 (Hypothetical protein); hsdR (Type-1 restriction enzyme R protein); adhA (Putative formaldehyde dehydrogenase AdhA); thiD (Hydroxymethylpyrimidine/phosphomethylpyrimidine kinase); thiE (Thiamine-phosphate synthase); ALU99283.1 (Hypothetical protein); ALU99284.1 (Phosphoglycerol transferase I); ALU99285.1 (Hypothetical protein); ALU99286.1 (Hypothetical protein); ALU99287.1 (Hypothetical protein); ALU99289.1 (Hypothetical protein); mutS2 (Endonuclease MutS2); cjeI (Hypothetical protein); ALU99292.1 (Type I restriction modification DNA specificity domain protein); ALU99294.1 (Arginine exporter protein); dapE (Succinyl-diaminopimelate desuccinylase); ALU99296.1 (N-6 DNA Methylase); ALU99297.1 (Sulfur carrier protein ThiS); moeZ (Putative adenylyltransferase/sulfurtransferase MoeZ); thiG (Thiazole synthase); thiH (2-iminoacetate synthase); tenI (Regulatory protein TenI); exsA (Exoenzyme S synthesis regulatory protein ExsA); ALU99303.1 (Hypothetical protein); yycB (Putative transporter YycB); thiC (Phosphomethylpyrimidine synthase); tenA (Thiaminase-2); ALV00696.1 (Hypothetical protein); ALV00697.1 (Hypothetical protein)
Mixed, incl. Thiamine metabolic process, and Sulfatase: thiD (Hydroxymethylpyrimidine/phosphomethylpyrimidine kinase); thiE (Thiamine-phosphate synthase); ALU99283.1 (Hypothetical protein); ALU99284.1 (Phosphoglycerol transferase I); ALU99285.1 (Hypothetical protein); ALU99286.1 (Hypothetical protein); ALU99287.1 (Hypothetical protein); ALU99289.1 (Hypothetical protein); mutS2 (Endonuclease MutS2); ALU99294.1 (Arginine exporter protein); dapE (Succinyl-diaminopimelate desuccinylase); ALU99296.1 (N-6 DNA Methylase); ALU99297.1 (Sulfur carrier protein ThiS); moeZ (Putative adenylyltransferase/sulfurtransferase MoeZ); thiG (Thiazole synthase); thiH (2-iminoacetate synthase); tenI (Regulatory protein TenI); exsA (Exoenzyme S synthesis regulatory protein ExsA); ALU99303.1 (Hypothetical protein); yycB (Putative transporter YycB); thiC (Phosphomethylpyrimidine synthase); tenA (Thiaminase-2)
Mixed, incl. Thiamine metabolic process, and ThiF family: thiD (Hydroxymethylpyrimidine/phosphomethylpyrimidine kinase); thiE (Thiamine-phosphate synthase); ALU99289.1 (Hypothetical protein); mutS2 (Endonuclease MutS2); ALU99294.1 (Arginine exporter protein); dapE (Succinyl-diaminopimelate desuccinylase); ALU99296.1 (N-6 DNA Methylase); ALU99297.1 (Sulfur carrier protein ThiS); moeZ (Putative adenylyltransferase/sulfurtransferase MoeZ); thiG (Thiazole synthase); thiH (2-iminoacetate synthase); tenI (Regulatory protein TenI); exsA (Exoenzyme S synthesis regulatory protein ExsA); ALU99303.1 (Hypothetical protein); yycB (Putative transporter YycB); thiC (Phosphomethylpyrimidine synthase); tenA (Thiaminase-2)
Thiamine metabolic process: ALU99297.1 (Sulfur carrier protein ThiS); moeZ (Putative adenylyltransferase/sulfurtransferase MoeZ); thiG (Thiazole synthase); thiH (2-iminoacetate synthase); thiC (Phosphomethylpyrimidine synthase)
Mixed, incl. N-6 DNA Methylase, and Cobalt ion binding: ALU99289.1 (Hypothetical protein); mutS2 (Endonuclease MutS2); ALU99294.1 (Arginine exporter protein); dapE (Succinyl-diaminopimelate desuccinylase); ALU99296.1 (N-6 DNA Methylase); exsA (Exoenzyme S synthesis regulatory protein ExsA)
Mixed, incl. Sulfatase, and Extracellular region: ALU99283.1 (Hypothetical protein); ALU99284.1 (Phosphoglycerol transferase I); ALU99285.1 (Hypothetical protein); ALU99286.1 (Hypothetical protein); ALU99287.1 (Hypothetical protein)
DNA restriction-modification system, and Protein adenylylation: ydeN (Putative hydrolase YdeN); ALU98772.1 (Putative type I restriction enzymeP M protein); ALU98773.1 (Adenosine monophosphate-protein transferase SoFic); ALU98774.1 (Adenosine monophosphate-protein transferase SoFic); hsdS (Type-1 restriction enzyme EcoKI specificity protein); ALU98776.1 (Hypothetical protein); hsdR (Type-1 restriction enzyme R protein); adhA (Putative formaldehyde dehydrogenase AdhA); cjeI (Hypothetical protein); ALU99292.1 (Type I restriction modification DNA specificity domain protein)
DNA restriction-modification system: ALU98772.1 (Putative type I restriction enzymeP M protein); hsdS (Type-1 restriction enzyme EcoKI specificity protein); hsdR (Type-1 restriction enzyme R protein); cjeI (Hypothetical protein); ALU99292.1 (Type I restriction modification DNA specificity domain protein)
Mixed, incl. Protein-export membrane protein SecD/SecF, bacterial, and Cell aggregation: lnt (Apolipoprotein N-acyltransferase); secD (Preprotein translocase subunit SecD); secF (Preprotein translocase subunit SecF); ALU99246.1 (Hypothetical protein); ALU99247.1 (Hypothetical protein); folC (Bifunctional protein FolC); mepM_3 (Murein DD-endopeptidase MepM); ALU99250.1 (Polymer-forming cytoskeletal); mfd (Transcription-repair-coupling factor); ALU99252.1 (Hypothetical protein); nth_2 (Endonuclease III)
Mixed, incl. Cell aggregation, and Endonuclease III: ALU99246.1 (Hypothetical protein); ALU99247.1 (Hypothetical protein); folC (Bifunctional protein FolC); mfd (Transcription-repair-coupling factor); ALU99252.1 (Hypothetical protein); nth_2 (Endonuclease III)
Mixed, incl. Lipopolysaccharide biosynthesis, and Protein glycosylation: kdsD (Arabinose 5-phosphate isomerase KdsD); ALU98969.1 (Putative phospholipase A1 precursor); lpxD (UDP-3-O-acylglucosamine N-acyltransferase); gmhB (D-glycero-alpha-D-manno-heptose-1,7-bisphosphate 7-phosphatase); hldD (ADP-L-glycero-D-manno-heptose-6-epimerase); hldE (Bifunctional protein HldE); gmhA1 (Phosphoheptose isomerase 1); rfaF (ADP-heptose--LPS heptosyltransferase 2); epsJ_3 (Putative glycosyltransferase EpsJ); rmlA (Glucose-1-phosphate thymidylyltransferase); rfbB (dTDP-glucose 4,6-dehydratase); fdtA (TDP-4-oxo-6-deoxy-alpha-D-glucose-3, 4-oxoisomerase); pglD_2 (UDP-N-acetylbacillosamine N-acetyltransferase); ALU99190.1 (Hypothetical protein); ALU99191.1 (Hypothetical protein); ALU99192.1 (Hypothetical protein); epsJ_4 (Putative glycosyltransferase EpsJ); wfgD (UDP-Glc:alpha-D-GlcNAc-diphosphoundecaprenol beta-1,3-glucosyltransfer); fdtB (dTDP-3-amino-3,6-dideoxy-alpha-D-galactopyranose transaminase); epsJ_5 (Putative glycosyltransferase EpsJ); hyaD (Hyaluronan synthase); htrB (Lipid A biosynthesis lauroyl acyltransferase); rfaC (Lipopolysaccharide heptosyltransferase 1); ALU99204.1 (Putative 3'-5' exonuclease related to the exonuclease domain of PolB); galE (UDP-glucose 4-epimerase); hepA (Heterocyst differentiation ATP-binding protein HepA); pglH (Alpha-1,4-N-acetylgalactosamine transferase PglH, CAzY family GT4); pglI (GalNAc(5)-diNAcBac-PP-undecaprenol beta-1,3-glucosyltransferase); pglJ (Alpha-1,4-N-acetylgalactosamine transferase PglJ, CAzY family GT4); pglB (Undecaprenyl-diphosphooligosaccharide--protein glycotransferase); pglA (N, N'-diacetylbacillosaminyl-diphospho-undecaprenol alpha-1,3-N-acetyl); pglC (Undecaprenyl phosphate N,N'-diacetylbacillosamine 1-phosphate transfer); pglD_3 (UDP-N-acetylbacillosamine N-acetyltransferase); pglE (UDP-N-acetylbacillosamine transaminase); pglF (UDP-N-acetyl-alpha-D-glucosamine C6 dehydratase); prmA (Ribosomal protein L11 methyltransferase); ftsH_1 (ATP-dependent zinc metalloprotease FtsH); ALU99219.1 (Phosphatidylserine decarboxylase); pcs (Phosphatidylcholine synthase); psd (Phosphatidylserine decarboxylase proenzyme); kdsB (3-deoxy-manno-octulosonate cytidylyltransferase); lpxK (Tetraacyldisaccharide 4'-kinase); aas (Bifunctional protein Aas); waaA (3-deoxy-D-manno-octulosonic acid transferase); kdsC (3-deoxy-D-manno-octulosonate 8-phosphate phosphatase KdsC); ALV00163.1 (Hypothetical protein); kdsA (2-dehydro-3-deoxyphosphooctonate aldolase); lpxB (Lipid-A-disaccharide synthase); ALV00337.1 (UDP-2,3-diacylglucosamine hydrolase); lpxA (Acyl-[acyl-carrier-protein]--UDP-N- acetylglucosamine O-acyltransferas); fabZ (3-hydroxyacyl-[acyl-carrier-protein] dehydratase FabZ); lpxC (UDP-3-O-[3-hydroxymyristoyl] N-acetylglucosamine deacetylase)
Mixed, incl. Protein glycosylation, and Glycerophospholipid metabolism: ALU98969.1 (Putative phospholipase A1 precursor); epsJ_3 (Putative glycosyltransferase EpsJ); rmlA (Glucose-1-phosphate thymidylyltransferase); rfbB (dTDP-glucose 4,6-dehydratase); fdtA (TDP-4-oxo-6-deoxy-alpha-D-glucose-3, 4-oxoisomerase); pglD_2 (UDP-N-acetylbacillosamine N-acetyltransferase); ALU99190.1 (Hypothetical protein); ALU99191.1 (Hypothetical protein); ALU99192.1 (Hypothetical protein); epsJ_4 (Putative glycosyltransferase EpsJ); wfgD (UDP-Glc:alpha-D-GlcNAc-diphosphoundecaprenol beta-1,3-glucosyltransfer); fdtB (dTDP-3-amino-3,6-dideoxy-alpha-D-galactopyranose transaminase); epsJ_5 (Putative glycosyltransferase EpsJ); hyaD (Hyaluronan synthase); ALU99204.1 (Putative 3'-5' exonuclease related to the exonuclease domain of PolB); galE (UDP-glucose 4-epimerase); hepA (Heterocyst differentiation ATP-binding protein HepA); pglH (Alpha-1,4-N-acetylgalactosamine transferase PglH, CAzY family GT4); pglI (GalNAc(5)-diNAcBac-PP-undecaprenol beta-1,3-glucosyltransferase); pglJ (Alpha-1,4-N-acetylgalactosamine transferase PglJ, CAzY family GT4); pglB (Undecaprenyl-diphosphooligosaccharide--protein glycotransferase); pglA (N, N'-diacetylbacillosaminyl-diphospho-undecaprenol alpha-1,3-N-acetyl); pglC (Undecaprenyl phosphate N,N'-diacetylbacillosamine 1-phosphate transfer); pglD_3 (UDP-N-acetylbacillosamine N-acetyltransferase); pglE (UDP-N-acetylbacillosamine transaminase); pglF (UDP-N-acetyl-alpha-D-glucosamine C6 dehydratase); prmA (Ribosomal protein L11 methyltransferase); ftsH_1 (ATP-dependent zinc metalloprotease FtsH); ALU99219.1 (Phosphatidylserine decarboxylase); pcs (Phosphatidylcholine synthase); psd (Phosphatidylserine decarboxylase proenzyme); aas (Bifunctional protein Aas)
Protein glycosylation, and Glycerophospholipid metabolism: ALU98969.1 (Putative phospholipase A1 precursor); epsJ_5 (Putative glycosyltransferase EpsJ); hyaD (Hyaluronan synthase); ALU99204.1 (Putative 3'-5' exonuclease related to the exonuclease domain of PolB); galE (UDP-glucose 4-epimerase); hepA (Heterocyst differentiation ATP-binding protein HepA); pglH (Alpha-1,4-N-acetylgalactosamine transferase PglH, CAzY family GT4); pglI (GalNAc(5)-diNAcBac-PP-undecaprenol beta-1,3-glucosyltransferase); pglJ (Alpha-1,4-N-acetylgalactosamine transferase PglJ, CAzY family GT4); pglB (Undecaprenyl-diphosphooligosaccharide--protein glycotransferase); pglA (N, N'-diacetylbacillosaminyl-diphospho-undecaprenol alpha-1,3-N-acetyl); pglC (Undecaprenyl phosphate N,N'-diacetylbacillosamine 1-phosphate transfer); pglD_3 (UDP-N-acetylbacillosamine N-acetyltransferase); pglE (UDP-N-acetylbacillosamine transaminase); pglF (UDP-N-acetyl-alpha-D-glucosamine C6 dehydratase); prmA (Ribosomal protein L11 methyltransferase); ftsH_1 (ATP-dependent zinc metalloprotease FtsH); ALU99219.1 (Phosphatidylserine decarboxylase); pcs (Phosphatidylcholine synthase); psd (Phosphatidylserine decarboxylase proenzyme); aas (Bifunctional protein Aas)
Protein glycosylation, and Galactose metabolic process: galE (UDP-glucose 4-epimerase); hepA (Heterocyst differentiation ATP-binding protein HepA); pglH (Alpha-1,4-N-acetylgalactosamine transferase PglH, CAzY family GT4); pglI (GalNAc(5)-diNAcBac-PP-undecaprenol beta-1,3-glucosyltransferase); pglJ (Alpha-1,4-N-acetylgalactosamine transferase PglJ, CAzY family GT4); pglB (Undecaprenyl-diphosphooligosaccharide--protein glycotransferase); pglA (N, N'-diacetylbacillosaminyl-diphospho-undecaprenol alpha-1,3-N-acetyl); pglC (Undecaprenyl phosphate N,N'-diacetylbacillosamine 1-phosphate transfer); pglD_3 (UDP-N-acetylbacillosamine N-acetyltransferase); pglE (UDP-N-acetylbacillosamine transaminase); pglF (UDP-N-acetyl-alpha-D-glucosamine C6 dehydratase)
Glycosyl transferases group 1, and Protein N-linked glycosylation: pglH (Alpha-1,4-N-acetylgalactosamine transferase PglH, CAzY family GT4); pglI (GalNAc(5)-diNAcBac-PP-undecaprenol beta-1,3-glucosyltransferase); pglJ (Alpha-1,4-N-acetylgalactosamine transferase PglJ, CAzY family GT4); pglA (N, N'-diacetylbacillosaminyl-diphospho-undecaprenol alpha-1,3-N-acetyl); pglC (Undecaprenyl phosphate N,N'-diacetylbacillosamine 1-phosphate transfer)
Transcription, DNA-templated: rpoA (DNA-directed RNA polymerase subunit alpha); rho (Hypothetical protein); rpoZ (DNA-directed RNA polymerase subunit omega); rpoBC_1 (Bifunctional DNA-directed RNA polymerase subunit beta-beta); nusG (Hypothetical protein); nusA (Hypothetical protein)
Glycerophospholipid metabolism: ALU98969.1 (Putative phospholipase A1 precursor); ALU99219.1 (Phosphatidylserine decarboxylase); pcs (Phosphatidylcholine synthase); psd (Phosphatidylserine decarboxylase proenzyme); aas (Bifunctional protein Aas)
Mixed, incl. Polyketide sugar unit biosynthesis, and Glycosyltransferase like family 2: epsJ_3 (Putative glycosyltransferase EpsJ); rmlA (Glucose-1-phosphate thymidylyltransferase); rfbB (dTDP-glucose 4,6-dehydratase); fdtA (TDP-4-oxo-6-deoxy-alpha-D-glucose-3, 4-oxoisomerase); pglD_2 (UDP-N-acetylbacillosamine N-acetyltransferase); ALU99190.1 (Hypothetical protein); ALU99191.1 (Hypothetical protein); ALU99192.1 (Hypothetical protein); epsJ_4 (Putative glycosyltransferase EpsJ); wfgD (UDP-Glc:alpha-D-GlcNAc-diphosphoundecaprenol beta-1,3-glucosyltransfer); fdtB (dTDP-3-amino-3,6-dideoxy-alpha-D-galactopyranose transaminase)
